Nitrate reduction (assimilation) in Phaeodactylum tricornutum CCAP 1055/1

Class: Nitrogen metabolism. Proteins placed by automatic annotation (unreviewed entries).

Other members. Genes: PHATRDRAFT_13154 (B7G155)
